N-acetylneuraminate degradation in Sylvietta virens

Class: Amino-sugar metabolism. Proteins placed by automatic annotation (unreviewed entries).

Sub-pathway: D-fructose 6-phosphate from N-acetylneuraminate
Step 4 of 5: N-acetylglucosamine-6-phosphate deacetylase (EC 3.5.1.25). Genes: Amdhd2 (SYLVIR_R04132, A0A7L0LJ87)
  N-acetyl-D-glucosamine 6-phosphate + H2O = D-glucosamine 6-phosphate + acetate [RHEA:22936]
